A KEGG organism pathway
Organism: Oenococcus sicerae (Prokaryotes > Bacteria > Bacilli > Oenococcus)
Genes are placed on KEGG's reference pathway by orthology. The organism may not use every step.
Only part of this genome's gene assignments is listed here.

## Reactions
* 1,2-Diacyl-sn-glycerol => Phosphatidate. ATP + 1,2-Diacyl-sn-glycerol <=> ADP + Phosphatidate (R02240, EC 2.7.1.107). Catalysed by diacylglycerol kinase (ATP): DLJ48_02750.
* 1-Acyl-sn-glycerol 3-phosphate => Phosphatidate. Phosphatidate + CoA <=> 1-Acyl-sn-glycerol 3-phosphate + Acyl-CoA (R02241, EC 2.3.1.51). Catalysed by 1-acyl-sn-glycerol-3-phosphate acyltransferase: DLJ48_07690.
* sn-Glycerol 3-phosphate => 1-Acyl-sn-glycerol 3-phosphate. Acyl phosphate + sn-Glycerol 3-phosphate <=> 1-Acyl-sn-glycerol 3-phosphate + Orthophosphate (R12241, EC 2.3.1.275). Catalysed by acyl phosphate:glycerol-3-phosphate acyltransferase: plsY (DLJ48_07965).
* CDP-diacylglycerol => Phosphatidylglycerophosphate. CDP-diacylglycerol + sn-Glycerol 3-phosphate <=> CMP + Phosphatidylglycerophosphate (R01801, EC 2.7.8.5). Catalysed by CDP-diacylglycerol---glycerol-3-phosphate 3-phosphatidyltransferase: pgsA (DLJ48_01095).
* Phosphatidylglycerol => Cardiolipin. 2 Phosphatidylglycerol <=> Cardiolipin + Glycerol (R07390, EC 2.7.8.-). Catalysed by cardiolipin synthase A/B: cls (DLJ48_01115).

Name of this pathway: Glycerophospholipid metabolism - Oenococcus sicerae
KEGG pathway osi00564
Class: Metabolism > Lipid metabolism
